Purine nucleoside salvage in Fermentimonas caenicola

Class: Purine metabolism. Proteins placed by automatic annotation (unreviewed entries).

Other members. Genes: punA (ING2E5B_0104, A0A098BW35)
